A KEGG organism pathway
Organism: Chitinimonas koreensis (Prokaryotes > Bacteria > Betaproteobacteria > Chitinimonas)
Projected from a reference pathway through KEGG orthologs, so not all of it need apply to this organism.

Reaction sequence 1 (genes listed for only part of it)
1. 3-Phospho-D-glycerate => 3-Phosphonooxypyruvate. Reaction R01513. No gene is listed for this step.
2. 3-Phosphonooxypyruvate => O-Phospho-L-serine. O-Phospho-L-serine + 2-Oxoglutarate <=> 3-Phosphonooxypyruvate + L-Glutamate (R04173, EC 2.6.1.52). Catalysed by phosphoserine aminotransferase: serC (H9L41_07970).
3. O-Phospho-L-serine => L-Serine. O-Phospho-L-serine + H2O <=> L-Serine + Orthophosphate (R00582, EC 3.1.3.3). Catalysed by phosphoserine phosphatase: serB (H9L41_13125).

Reaction sequence 2 (genes listed for only part of it)
1. D-Ribulose 5-phosphate + Formaldehyde => D-arabino-Hex-3-ulose 6-phosphate. Reaction R05338. No gene is listed for this step.
2. D-arabino-Hex-3-ulose 6-phosphate => D-Fructose 6-phosphate. Reaction R05339. No gene is listed for this step.
3. D-Fructose 6-phosphate => D-Fructose 1,6-bisphosphate. ATP + D-Fructose 6-phosphate <=> ADP + D-Fructose 1,6-bisphosphate (R00756, EC 2.7.1.11). Catalysed by ATP-dependent phosphofructokinase / diphosphate-dependent phosphofructokinase: H9L41_18870.
4. D-Fructose 1,6-bisphosphate <=> D-Glyceraldehyde 3-phosphate. D-Fructose 1,6-bisphosphate <=> Glycerone phosphate + D-Glyceraldehyde 3-phosphate (R01068, EC 4.1.2.13). Catalysed by fructose-bisphosphate aldolase, class II: H9L41_23350.

Further reactions
* Glycine => L-Serine. 5,10-Methylenetetrahydrofolate + Glycine + H2O <=> Tetrahydrofolate + L-Serine (R00945, EC 2.1.2.1). Catalysed by glycine hydroxymethyltransferase: H9L41_14195.
* Hydroxypyruvate => D-Glycerate. D-Glycerate + NAD+ <=> Hydroxypyruvate + NADH + H+ (R01388, EC 1.1.1.29). Catalysed by glycerate dehydrogenase: H9L41_17020.
* D-Glycerate => 2-Phospho-D-glycerate. D-Glycerate + ATP <=> 2-Phospho-D-glycerate + ADP (R08572, EC 2.7.1.165). Catalysed by glycerate 2-kinase: H9L41_09220.
* 2-Phospho-D-glycerate <=> Phosphoenolpyruvate. 2-Phospho-D-glycerate <=> Phosphoenolpyruvate + H2O (R00658, EC 4.2.1.11). Catalysed by enolase 1/2/3: eno (H9L41_11300).
* Acetate <=> Acetyl-CoA. ATP + Acetate + CoA <=> AMP + Diphosphate + Acetyl-CoA (R00235, EC 6.2.1.1). Catalysed by acetyl-CoA synthetase: acs (H9L41_02920).
* L-Serine => 5,10-Methylenetetrahydromethanopterin. L-Serine + 5,6,7,8-Tetrahydromethanopterin <=> 5,10-Methylenetetrahydromethanopterin + Glycine + H2O (R09099, EC 2.1.2.1). Catalysed by glycine hydroxymethyltransferase: H9L41_14195.
* 2-Phospho-D-glycerate <=> 3-Phospho-D-glycerate (R01518, EC 5.4.2.12). Catalysed by 2,3-bisphosphoglycerate-independent phosphoglycerate mutase: H9L41_06665.
* Formate => CO2. Formate + NAD+ <=> H+ + CO2 + NADH (R00519, EC 1.17.1.9). Catalysed by formate dehydrogenase major subunit: fdhF (H9L41_06435); formate dehydrogenase iron-sulfur subunit: H9L41_06430.
* Pyruvate => Phosphoenolpyruvate. ATP + Pyruvate + H2O <=> AMP + Phosphoenolpyruvate + Orthophosphate (R00199, EC 2.7.9.2). Catalysed by pyruvate, water dikinase: ppsA (H9L41_11315).
* S-(Hydroxymethyl)glutathione => S-Formylglutathione. S-(Hydroxymethyl)glutathione + NAD+ <=> S-Formylglutathione + NADH + H+ (R06983, EC 1.1.1.284). Catalysed by S-(hydroxymethyl)glutathione dehydrogenase / alcohol dehydrogenase: H9L41_06790.
* S-Formylglutathione => Formate. S-Formylglutathione + H2O <=> Formate + Glutathione (R00527, EC 3.1.2.12). Catalysed by S-formylglutathione hydrolase: fghA (H9L41_06785).

The pathway described above: Methane metabolism - Chitinimonas koreensis
KEGG pathway cks00680
Class: Metabolism > Energy metabolism
